Hydrogen sulfide biosynthesis in Kytococcus sedentarius DSM 20547

Class: Sulfur metabolism. Proteins placed by automatic annotation (unreviewed entries).

Sub-pathway: sulfite from sulfate
Step 2 of 3: adenylyl-sulfate kinase (EC 2.7.1.25). Genes: Ksed_18790 (C7NJU9)
  adenosine 5'-phosphosulfate + ATP = 3'-phosphoadenylyl sulfate + ADP + H(+) [RHEA:24152]
